MapMan bin: RNA processing > pre-mRNA splicing > U2-type-intron-specific major spliceosome > U1 small nuclear ribonucleoprotein particle (snRNP) > accessory protein activities > pre-mRNA splicing factor (RBM25)
Species: Allium sativum
Database: MapMan bin assignment (PLAZA 5.0)
Identifier: 16.2.1.1.5.1
Parent bin: RNA processing > pre-mRNA splicing > U2-type-intron-specific major spliceosome > U1 small nuclear ribonucleoprotein particle (snRNP) > accessory protein activities

Genes assigned to this bin (1):
- Asa8G04783
